Aromatic Acid Breakdown in Modestobacter caceresii KNN 45 2b
Subsystem of EMBL GEMs Modestobacter caceresii KNN 45 2b, a genome-scale metabolic model of Modestobacter caceresii KNN 45 2b. It holds 3 reactions and 4 genes.
The model file names no subsystems; reactions are grouped by the subsystem or pathway that their identifiers have in BiGG, VMH, KEGG or MetaCyc, so a group may be only a fragment of its pathway.

1. HPA permease
   H+ [periplasm] + 3 Hydroxyphenylacetic acid [periplasm] -> H+ [cytosol] + 3 Hydroxyphenylacetic acid [cytosol]
   Genes: WP_036336002.1

2. HPA monooxygenase, EC 1.14.14.9
   H+ + NADH + O2 + 3 Hydroxyphenylacetic acid -> H2O + NAD+ + 3-4-Dihydroxyphenylacetate  (cytosol)
   Genes: WP_036333019.1 and WP_036333023.1

3. Phenylacetic acid transport via outer membrane porin
   Phenylacetic acid [extracellular space] <-> Phenylacetic acid [periplasm]
   Genes: WP_036340137.1